A KEGG organism pathway
Organism: Bifidobacterium aquikefiricola (Prokaryotes > Bacteria > Actinomycetota > Bifidobacterium)
Projected from a reference pathway through KEGG orthologs, so not all of it need apply to this organism.
Only part of this genome's gene assignments is listed here.

[Reaction sequence 1 (genes listed for only part of it)]
1) Pyruvate => (S)-2-Acetolactate. (S)-2-Acetolactate + CO2 <=> 2 Pyruvate (R00226, EC 2.2.1.6). Catalysed by acetolactate synthase I/III small subunit: ilvN (QN215_02390).
2) (S)-2-Acetolactate <=> 3-Hydroxy-3-methyl-2-oxobutanoic acid (R05071, EC 1.1.1.86). Catalysed by ketol-acid reductoisomerase: ilvC (QN215_01730).
3) 3-Hydroxy-3-methyl-2-oxobutanoic acid <=> (R)-2,3-Dihydroxy-3-methylbutanoate. (R)-2,3-Dihydroxy-3-methylbutanoate + NADP+ <=> 3-Hydroxy-3-methyl-2-oxobutanoic acid + NADPH + H+ (R04440, EC 1.1.1.86). Catalysed by ketol-acid reductoisomerase: ilvC.
- Alternative to steps 2-3: (S)-2-Acetolactate => (R)-2,3-Dihydroxy-3-methylbutanoate. (R)-2,3-Dihydroxy-3-methylbutanoate + NADP+ <=> (S)-2-Acetolactate + NADPH + H+ (R04439, EC 1.1.1.86). Catalysed by ketol-acid reductoisomerase: ilvC.
4) (R)-2,3-Dihydroxy-3-methylbutanoate => 3-Methyl-2-oxobutanoic acid. (R)-2,3-Dihydroxy-3-methylbutanoate <=> 3-Methyl-2-oxobutanoic acid + H2O (R04441, EC 4.2.1.9). Catalysed by dihydroxy-acid dehydratase: ilvD (QN215_03990).
5) 3-Methyl-2-oxobutanoic acid => L-Valine. Reaction R01214.
6) New starting compound: 2-Oxobutanoate => (S)-2-Aceto-2-hydroxybutanoate. Pyruvate + 2-Oxobutanoate <=> (S)-2-Aceto-2-hydroxybutanoate + CO2 (R08648, EC 2.2.1.6). Catalysed by acetolactate synthase I/III small subunit: ilvN.
7) (S)-2-Aceto-2-hydroxybutanoate <=> (R)-3-Hydroxy-3-methyl-2-oxopentanoate (R05069, EC 1.1.1.86). Catalysed by ketol-acid reductoisomerase: ilvC.
8) (R)-3-Hydroxy-3-methyl-2-oxopentanoate <=> (R)-2,3-Dihydroxy-3-methylpentanoate. (R)-2,3-Dihydroxy-3-methylpentanoate + NADP+ <=> (R)-3-Hydroxy-3-methyl-2-oxopentanoate + NADPH + H+ (R05068, EC 1.1.1.86). Catalysed by ketol-acid reductoisomerase: ilvC.
9) (R)-2,3-Dihydroxy-3-methylpentanoate => (S)-3-Methyl-2-oxopentanoic acid. (R)-2,3-Dihydroxy-3-methylpentanoate <=> (S)-3-Methyl-2-oxopentanoic acid + H2O (R05070, EC 4.2.1.9). Catalysed by dihydroxy-acid dehydratase: ilvD.
10) (S)-3-Methyl-2-oxopentanoic acid => L-Isoleucine. Reaction R02199.

[Reaction sequence 2 (genes listed for only part of it)]
1) 3-Methyl-2-oxobutanoic acid + Acetyl-CoA => alpha-Isopropylmalate. alpha-Isopropylmalate + CoA <=> Acetyl-CoA + 3-Methyl-2-oxobutanoic acid + H2O (R01213, EC 2.3.3.13). Catalysed by 2-isopropylmalate synthase: leuA (QN215_02275).
2) alpha-Isopropylmalate <=> (2R,3S)-3-Isopropylmalate. alpha-Isopropylmalate <=> 2-Isopropylmaleate + H2O (R03968, EC 4.2.1.33). Catalysed by 3-isopropylmalate/(R)-2-methylmalate dehydratase large subunit: leuC (QN215_08740); 3-isopropylmalate/(R)-2-methylmalate dehydratase small subunit: leuD (QN215_08735). Then: (2R,3S)-3-Isopropylmalate <=> 2-Isopropylmaleate + H2O (R04001, EC 4.2.1.33). Catalysed by 3-isopropylmalate/(R)-2-methylmalate dehydratase large subunit: leuC; 3-isopropylmalate/(R)-2-methylmalate dehydratase small subunit: leuD.
3) (2R,3S)-3-Isopropylmalate => 4-Methyl-2-oxopentanoate. Reaction R04426 then R01652.

[Further reactions]
- L-Threonine => 2-Oxobutanoate. L-Threonine <=> 2-Oxobutanoate + Ammonia (R00996, EC 4.3.1.19). Catalysed by threonine dehydratase: ilvA (QN215_00050).
- (R)-2-Methylmalate => 2-Methylmaleate. (R)-2-Methylmalate <=> 2-Methylmaleate + H2O (R03896, EC 4.2.1.35). Catalysed by 3-isopropylmalate/(R)-2-methylmalate dehydratase large subunit: leuC; 3-isopropylmalate/(R)-2-methylmalate dehydratase small subunit: leuD.
- 2-Methylmaleate => D-erythro-3-Methylmalate. 2-Methylmaleate + H2O <=> D-erythro-3-Methylmalate (R03898, EC 4.2.1.35). Catalysed by 3-isopropylmalate/(R)-2-methylmalate dehydratase large subunit: leuC; 3-isopropylmalate/(R)-2-methylmalate dehydratase small subunit: leuD.

This pathway is Valine, leucine and isoleucine biosynthesis - Bifidobacterium aquikefiricola.
KEGG pathway baqk00290
Class: Metabolism > Amino acid metabolism

[Modules complete in this genome]
- Valine/isoleucine biosynthesis, pyruvate => valine / 2-oxobutanoate => isoleucine (M00019)
- Isoleucine biosynthesis, threonine => 2-oxobutanoate => isoleucine (M00570)
- Leucine biosynthesis, 2-oxoisovalerate => 2-oxoisocaproate (M00432)
